Pathway: Sulfur metabolism - Sulfurimonas aquatica
KEGG pathway saqt00920
Organism: Sulfurimonas aquatica (Prokaryotes > Bacteria > Campylobacterota > Sulfurimonas)
Derived from the reference map by orthology, which does not show that the pathway is active here.
Only part of this genome's gene assignments is listed here.
Class: Metabolism > Energy metabolism

[Cysteine biosynthesis, serine => cysteine (module M00021, complete in this genome)]
(1) L-Serine => O-Acetyl-L-serine. L-Serine + Acetyl-CoA <=> O-Acetyl-L-serine + CoA (R00586, EC 2.3.1.30). Catalysed by serine O-acetyltransferase: cysE (GJV85_06850).
(2) O-Acetyl-L-serine + Hydrogen sulfide => L-Cysteine. O-Acetyl-L-serine + Hydrogen sulfide <=> L-Cysteine + Acetate (R00897, EC 2.5.1.47). Catalysed by cysteine synthase: cysK (GJV85_10620).

[Further reactions]
Sulfate <=> Adenylyl sulfate. ATP + Sulfate <=> Diphosphate + Adenylyl sulfate (R00529, EC 2.7.7.4). Catalysed by sulfate adenylyltransferase: GJV85_04625.
Thiosulfate => Sulfate. Thiosulfate + 5 H2O + 8 Ferricytochrome c <=> 2 Sulfate + 8 Ferrocytochrome c + 10 H+ (R10151). Catalysed by L-cysteine S-thiosulfotransferase: soxA (GJV85_07705); S-sulfosulfanyl-L-cysteine sulfohydrolase: soxB (GJV85_07700); sulfane dehydrogenase subunit SoxC: soxC (GJV85_12775); sulfur-oxidizing protein SoxZ: soxZ (GJV85_02730), soxZ (GJV85_07710), soxZ (GJV85_12790); S-disulfanyl-L-cysteine oxidoreductase SoxD: GJV85_12780.
3'-Phosphoadenylyl sulfate => Adenylyl sulfate. 3'-Phosphoadenylyl sulfate + H2O <=> Adenylyl sulfate + Orthophosphate (R00508, EC 3.1.3.7). Catalysed by 3'(2'), 5'-bisphosphate nucleotidase: GJV85_04980.
Hydrogen sulfide => Polysulfide. n Hydrogen sulfide + n Quinone <=> Polysulfide + n Hydroquinone (R10152, EC 1.8.5.4). Catalysed by sulfide:quinone oxidoreductase: GJV85_02990, GJV85_12395, GJV85_13110.
Thiosulfate => Sulfite. Thiosulfate + Cyanide ion <=> Sulfite + Thiocyanate (R01931, EC 2.8.1.1). Catalysed by thiosulfate/3-mercaptopyruvate sulfurtransferase: GJV85_02110.
L-Homoserine => O-Succinyl-L-homoserine. Succinyl-CoA + L-Homoserine <=> CoA + O-Succinyl-L-homoserine (R01777, EC 2.3.1.46). Catalysed by homoserine O-acetyltransferase/O-succinyltransferase: GJV85_05000.

[Modules complete in this genome]
Cysteine biosynthesis, serine => cysteine (M00021)
